Tetrahydrofolate biosynthesis in Acinetobacter baumannii

Class: Cofactor biosynthesis. Proteins placed by automatic annotation (unreviewed entries).

Sub-pathway: 2-amino-4-hydroxy-6-hydroxymethyl-7,8-dihydropteridine diphosphate from 7,8-dihydroneopterin triphosphate
Step 3 of 4: dihydroneopterin aldolase (EC 4.1.2.25). Genes: folB (ABUW_1578, A0A0E1JMK4)
  7,8-dihydroneopterin = 6-hydroxymethyl-7,8-dihydropterin + glycolaldehyde [RHEA:10540]

Sub-pathway: 7,8-dihydrofolate from 2-amino-4-hydroxy-6-hydroxymethyl-7,8-dihydropteridine diphosphate and 4-aminobenzoate
Step 1 of 2: dihydropteroate synthase (EC 2.5.1.15). Genes: sul1 (B4UUK4), sulDeltaI (C6GFD5), sulI (G1CGS1), sulI (1_187, Q2FCX1), sulII (A7M90_18820, Q5ENX9), sul1 (CBE85_18815, Q7AZE4), folP (ABUW_0900, A0A0D5YEH1)
  (7,8-dihydropterin-6-yl)methyl diphosphate + 4-aminobenzoate = 7,8-dihydropteroate + diphosphate [RHEA:19949]
Step 2 of 2: tetrahydrofolate synthase (EC 6.3.2.17); dihydrofolate synthase (EC 6.3.2.12). Genes: folC (ABUW_0624, A0A090B607)
  (6S)-5,6,7,8-tetrahydrofolyl-(gamma-L-Glu)(n) + L-glutamate + ATP = (6S)-5,6,7,8-tetrahydrofolyl-(gamma-L-Glu)(n+1) + ADP + phosphate + H(+) [RHEA:10580]
  7,8-dihydropteroate + L-glutamate + ATP = 7,8-dihydrofolate + ADP + phosphate + H(+) [RHEA:23584]
  10-formyltetrahydrofolyl-(gamma-L-Glu)(n) + L-glutamate + ATP = 10-formyltetrahydrofolyl-(gamma-L-Glu)(n+1) + ADP + phosphate + H(+) [RHEA:51904]
  (6R)-5,10-methylenetetrahydrofolyl-(gamma-L-Glu)(n) + L-glutamate + ATP = (6R)-5,10-methylenetetrahydrofolyl-(gamma-L-Glu)(n+1) + ADP + phosphate + H(+) [RHEA:51912]

Sub-pathway: 5,6,7,8-tetrahydrofolate from 7,8-dihydrofolate
Step 1 of 1: dihydrofolate reductase (EC 1.5.1.3). Genes: dhrfXII (A0A1K1), folA (B9W25_00800, D0EXG8), dhfrXII (Q3YEB8), folA (ABUW_3421, A0A098SJI9), dfrA38 (A0A7G8Z9Q0)
  (6S)-5,6,7,8-tetrahydrofolate + NADP(+) = 7,8-dihydrofolate + NADPH + H(+) [RHEA:15009]

Not placed at a step:
Other members. Genes: dfrVII (B0FND5), dfrA1 (D7R509), dhfrI (Q4F6N1), dfrA1 (1_73, Q7AZE8), folK (ABUW_3297, V5VI75), ABUW_1579 (A0A0D5YGA3), sul1 (ABUW_4048, A0A0D5YNV8), ABUW_4050 (A0A0D5YP58)
